External stimuli response > temperature > cold response > cold sensor (COLD1)
Setaria viridis, MapMan bin assignment (PLAZA 5.0)

Identifier: 26.4.3.1
Parent bin: External stimuli response > temperature > cold response

Genes assigned to this bin (1):
- LOC117865613 (GPCR-type G protein COLD1)
